# DNA damage response > DNA damage sensing and signalling > ATR pathway

Organism: Manihot esculenta
Source: MapMan bin assignment (MapMan store resource 540)

DNA damage response > DNA damage sensing and signalling > ATR pathway > 9-1-1 DNA damage sensor complex (3):
- LOC110608553 (uncharacterized LOC110608553)
- LOC110620834 (cell cycle checkpoint control protein RAD9A)
- LOC110626905 (uncharacterized LOC110626905)

DNA damage response > DNA damage sensing and signalling > ATR pathway > 9-1-1 complex recruiting factor (RAD17) (1):
- LOC110602051 (cell cycle checkpoint protein RAD17)

DNA damage response > DNA damage sensing and signalling > ATR pathway > ATR-ATRIP transducer kinase complex (2):
LOC110612796 manes.06g026000

DNA damage response > DNA damage sensing and signalling > ATR pathway > checkpoint activation factor (MEI1) (1):
LOC110604446

Identifier: 14.1.2
Parent bin: DNA damage response > DNA damage sensing and signalling
Child terms with annotated genes: DNA damage response > DNA damage sensing and signalling > ATR pathway > 9-1-1 DNA damage sensor complex (3); DNA damage response > DNA damage sensing and signalling > ATR pathway > 9-1-1 complex recruiting factor (RAD17) (1); DNA damage response > DNA damage sensing and signalling > ATR pathway > ATR-ATRIP transducer kinase complex (2); DNA damage response > DNA damage sensing and signalling > ATR pathway > checkpoint activation factor (MEI1) (1)
